Folate biosynthesis in Candidatus Koribacter versatilis Ellin345

Genome GCF_000014005.1 (Acidobacteriota); 6 of 9 orthologous groups present.

- FolE, GTP cyclohydrolase I (COG0302; EC 3.5.4.16): ACID345_RS26485 (WP_011523010.1, 199 aa)
  GTP + H2O = 7,8-dihydroneopterin 3'-triphosphate + formate + H(+)
- NIF3, GTP cyclohydrolase II (COG0327; EC 3.5.4.16): ACID345_RS10680 (WP_011522877.1, 293 aa)
  GTP + H2O = 7,8-dihydroneopterin 3'-triphosphate + formate + H(+)
- FolK, 7,8-dihydro-6-hydroxymethylpterin-pyrophosphokinase (COG0801; EC 2.7.6.3): ACID345_RS00425 (WP_011520890.1, 164 aa)
  6-hydroxymethyl-7,8-dihydropterin + ATP = (7,8-dihydropterin-6-yl)methyl diphosphate + AMP + H(+)
- FolP, Dihydropteroate synthase (COG0294; EC 2.5.1.15): ACID345_RS23400 (WP_228370701.1, 305 aa)
  (7,8-dihydropterin-6-yl)methyl diphosphate + 4-aminobenzoate = 7,8-dihydropteroate + diphosphate
- FolC, Folylpolyglutamate synthase/Dihydrofolate synthase (COG0285; EC 6.3.2.12;EC 6.3.2.17): ACID345_RS00615 (WP_011520926.1, 447 aa)
  7,8-dihydropteroate + L-glutamate + ATP = 7,8-dihydrofolate + ADP + phosphate + H(+); (6S)-5,6,7,8-tetrahydrofolyl-(gamma-L-Glu)(n) + L-glutamate + ATP = (6S)-5,6,7,8-tetrahydrofolyl-(gamma-L-Glu)(n+1) + ADP + phosphate + H(+)
- FolA, Dihydrofolate reductase (COG0262; EC 1.5.1.3): ACID345_RS12710 (WP_011523267.1, 214 aa), ACID345_RS12790 (WP_011523283.1, 175 aa), ACID345_RS20685 (WP_011524786.1, 177 aa)
  (6S)-5,6,7,8-tetrahydrofolate + NADP(+) = 7,8-dihydrofolate + NADPH + H(+)
Not found in this genome: FolE2 (COG1469), PhoA (COG1785), FolB (COG1539)
